L-arginine biosynthesis in Rhizobium favelukesii

Class: Amino-acid biosynthesis. Proteins placed by automatic annotation (unreviewed entries).

Sub-pathway: N(2)-acetyl-L-ornithine from L-glutamate
Step 1 of 4: amino-acid N-acetyltransferase (EC 2.3.1.1); glutamate N-acetyltransferase (EC 2.3.1.35). Genes: argJ (LPU83_3787, W6RGH3)
  L-glutamate + acetyl-CoA = N-acetyl-L-glutamate + CoA + H(+) [RHEA:24292]
  N(2)-acetyl-L-ornithine + L-glutamate = N-acetyl-L-glutamate + L-ornithine [RHEA:15349]
Step 2 of 4: acetylglutamate kinase (EC 2.7.2.8). Genes: argB (LPU83_0516, W6R5G3)
  N-acetyl-L-glutamate + ATP = N-acetyl-L-glutamyl 5-phosphate + ADP [RHEA:14629]
Step 3 of 4: N-acetyl-gamma-glutamyl-phosphate reductase (EC 1.2.1.38). Genes: argC (LPU83_1619, W6R7M1)
  N-acetyl-L-glutamate 5-semialdehyde + phosphate + NADP(+) = N-acetyl-L-glutamyl 5-phosphate + NADPH + H(+) [RHEA:21588]
Step 4 of 4: acetylornithine transaminase (EC 2.6.1.11). Genes: argD (LPU83_0648, W6R5U6)
  N(2)-acetyl-L-ornithine + 2-oxoglutarate = N-acetyl-L-glutamate 5-semialdehyde + L-glutamate [RHEA:18049]

Sub-pathway: carbamoyl phosphate from bicarbonate
Step 1 of 1: carbamoyl-phosphate synthase (glutamine-hydrolyzing) (EC 6.3.5.5). Genes: carA (LPU83_2860, W6RW78)
  hydrogencarbonate + L-glutamine + 2 ATP + H2O = carbamoyl phosphate + L-glutamate + 2 ADP + phosphate + 2 H(+) [RHEA:18633]
  L-glutamine + H2O = L-glutamate + NH4(+) [RHEA:15889]
Step 1 of 1: carbamoyl-phosphate synthase (glutamine-hydrolyzing) (EC 6.3.5.5); carbamoyl-phosphate synthase (ammonia) (EC 6.3.4.16). Genes: carB (LPU83_2872, W6RIB6)
  hydrogencarbonate + L-glutamine + 2 ATP + H2O = carbamoyl phosphate + L-glutamate + 2 ADP + phosphate + 2 H(+) [RHEA:18633]
  hydrogencarbonate + NH4(+) + 2 ATP = carbamoyl phosphate + 2 ADP + phosphate + 2 H(+) [RHEA:18029]

Sub-pathway: L-arginine from L-ornithine and carbamoyl phosphate
Step 2 of 3: argininosuccinate synthase (EC 6.3.4.5). Genes: argG (LPU83_3954, W6RGV3)
  L-citrulline + L-aspartate + ATP = 2-(N(omega)-L-arginino)succinate + AMP + diphosphate + H(+) [RHEA:10932]
Step 3 of 3: argininosuccinate lyase (EC 4.3.2.1). Genes: argH (LPU83_3820, W6RDW9)
  2-(N(omega)-L-arginino)succinate = fumarate + L-arginine [RHEA:24020]
